Regulon: gene04391-v1.0-hybrid targets
Species: Fragaria vesca
Database: PlantRegMap
Method: promoter motif matches that lie in conserved elements or pass the FunTFBS conservation filter

Targets with a functional binding site (FunTFBS) (15):
gene19224-v1.0-hybrid, gene26241-v1.0-hybrid, gene25667-v1.0-hybrid, gene18862-v1.0-hybrid, gene08698-v1.0-hybrid, gene26493-v1.0-hybrid, gene26730-v1.0-hybrid, gene07940-v1.0-hybrid, gene14021-v1.0-hybrid, gene24519-v1.0-hybrid, gene05020-v1.0-hybrid, gene13038-v1.0-hybrid, gene19820-v1.0-hybrid, gene23923-v1.0-hybrid, gene23908-v1.0-hybrid

Targets with a motif in a conserved element (39):
gene00831-v1.0-hybrid, gene28689-v1.0-hybrid, gene30769-v1.0-hybrid, gene25113-v1.0-hybrid, gene20424-v1.0-hybrid, gene12324-v1.0-hybrid, gene12735-v1.0-hybrid, gene27722-v1.0-hybrid, gene20851-v1.0-hybrid, gene18751-v1.0-hybrid, gene24446-v1.0-hybrid, gene11519-v1.0-hybrid, gene29738-v1.0-hybrid, gene16310-v1.0-hybrid, gene09324-v1.0-hybrid, gene11131-v1.0-hybrid, gene05018-v1.0-hybrid, gene18280-v1.0-hybrid, gene11549-v1.0-hybrid, gene29512-v1.0-hybrid, gene15025-v1.0-hybrid, gene14526-v1.0-hybrid, gene32291-v1.0-hybrid, gene00717-v1.0-hybrid, gene03290-v1.0-hybrid,
gene25798-v1.0-hybrid, gene03979-v1.0-hybrid, gene21318-v1.0-hybrid, gene27062-v1.0-hybrid, gene29035-v1.0-hybrid, gene12320-v1.0-hybrid, gene03264-v1.0-hybrid, gene04379-v1.0-hybrid, gene29511-v1.0-hybrid, gene29221-v1.0-hybrid, gene02261-v1.0-hybrid, gene26245-v1.0-hybrid, gene10770-v1.0-hybrid, gene05625-v1.0-hybrid
